CTP biosynthesis via de novo pathway in Nitrospira moscoviensis

Class: Pyrimidine metabolism. Proteins placed by automatic annotation (unreviewed entries).

Sub-pathway: UDP from UMP (UMPK route)
Step 1 of 1: UMP kinase (EC 2.7.4.22). Genes: pyrH (NITMOv2_1756, A0A0K2GB29)
  UMP + ATP = UDP + ADP [RHEA:24400]

Sub-pathway: CTP from UDP
Step 2 of 2: CTP synthase (glutamine hydrolyzing) (EC 6.3.4.2). Genes: pyrG (NITMOv2_3310, A0A0K2GFH0)
  UTP + L-glutamine + ATP + H2O = CTP + L-glutamate + ADP + phosphate + 2 H(+) [RHEA:26426]
  UTP + NH4(+) + ATP = CTP + ADP + phosphate + 2 H(+) [RHEA:16597]
  L-glutamine + H2O = L-glutamate + NH4(+) [RHEA:15889]
